Organism: Bizionia saleffrena. Proteins placed by automatic annotation (unreviewed entries).

Member: ribonucleoside-diphosphate reductase (EC 1.17.4.1). Genes: ES676_06360 (A0A8H2LMX4)
  a 2'-deoxyribonucleoside 5'-diphosphate + [thioredoxin]-disulfide + H2O = a ribonucleoside 5'-diphosphate + [thioredoxin]-dithiol [RHEA:23252]
Other members. Genes: ES676_06355 (A0A8H2LDB6)

Pathway: DNA replication (genetic information processing) in Bizionia saleffrena.
